Haecon_GEMv04 (haecon-GEM): Folate metabolism
Organism: Haemonchus contortus
37 reactions and 7 genes.

1. 5,6,7,8-tetrahydrobiopterin:NAD+ oxidoreductase (MAR03925), EC 1.5.1.34
   dihydrobiopterin + H+ + NADH <-> NAD+ + tetrahydrobiopterin  (cytosol)
   Genes: V3C99_013209
   Evidence: PMID 7317032

2. dihydrofolate:NAD+ oxidoreductase (MAR04654), EC 1.5.1.3
   folate + NADH <-> dihydrofolate + NAD+  (cytosol)
   Genes: V3C99_003357
   Evidence: PMID 15153070, 1631094, 6882460

3. 5,6,7,8-tetrahydrofolate:NAD+ oxidoreductase (MAR04332), EC 1.5.1.3
   dihydrofolate + H+ + NADH <-> NAD+ + THF  (cytosol)
   Genes: V3C99_003357
   Evidence: PMID 15153070, 1631094, 6882460

4. MAR03972
   formaldehyde + THF -> 5,10-methylene-THF + H2O  (cytosol)

5. 5,10-methylenetetrahydrofolate:NADP+ oxidoreductase (MAR04442), EC 1.5.1.5
   5,10-methenyl-THF + NADPH <-> 5,10-methylene-THF + NADP+  (cytosol)
   Genes: V3C99_013492
   Evidence: PMID 12937168, 14597174, 15033905, 16171773, 23838, 3053686, 8218174

6. 5-methyltetrahydrofolate:NADP+ oxidoreductase (MAR04446), EC 1.5.1.20
   5,10-methylene-THF + 2 H+ + NADPH -> 5-methyl-THF + NADP+  (cytosol)
   Genes: V3C99_011690
   Evidence: PMID 7920641

7. 5-methyltetrahydrofolate:NAD+ oxidoreductase (MAR04448), EC 1.5.1.20
   5,10-methylene-THF + 2 H+ + NADH -> 5-methyl-THF + NAD+  (cytosol)
   Genes: V3C99_011690
   Evidence: PMID 1119805, 2383427

8. 5,10-methylenetetrahydrofolate:NAD+ oxidoreductase (MAR08144), EC 1.5.1.5
   5,10-methenyl-THF + NADH <-> 5,10-methylene-THF + NAD+  (cytosol)
   Genes: V3C99_013492

9. 5,6,7,8-tetrahydrofolate:NADP+ oxidoreductase (MAR04333), EC 1.5.1.3
   dihydrofolate + H+ + NADPH <-> NADP+ + THF  (cytosol)
   Genes: V3C99_003357
   Evidence: PMID 15153070, 16171773, 1631094, 6882460, 962851

10. Formate:tetrahydrofolate ligase (ADP-forming) (MAR04338), EC 3.5.4.9, 6.3.4.3
   ATP + formate + THF -> 10-formyl-THF + ADP + Pi  (cytosol)
   Genes: V3C99_013492
   Evidence: PMID 12024029, 16171773, 3053686

11. 10-formyltetrahydrofolate:NADP+ oxidoreductase (MAR04336), EC 1.5.1.6
   10-formyl-THF + H2O + NADP+ -> CO2 + H+ + NADPH + THF  (cytosol)
   Genes: V3C99_009801
   Evidence: PMID 10204077, 12065246, 2733692, 3196754

12. MAR08108, EC 6.3.2.17
   4 ATP + 4 glutamate + THF -> 4 ADP + 4 H+ + pentaglutamyl-folate(THF) + 4 Pi  (cytosol)
   Genes: V3C99_003895

13. MAR08109, EC 6.3.2.17
   ATP + glutamate + pentaglutamyl-folate(THF) -> ADP + H+ + hexaglutamyl-folate(THF) + Pi  (cytosol)
   Genes: V3C99_003895

14. MAR08110, EC 6.3.2.17
   ATP + glutamate + hexaglutamyl-folate(THF) -> ADP + H+ + heptaglutamyl-folate(THF) + Pi  (cytosol)
   Genes: V3C99_003895

15. 5,10-Methenyltetrahydrofolate 5-hydrolase (decyclizing) (MAR04503), EC 3.5.4.9
   10-formyl-THF + H+ <-> 5,10-methenyl-THF + H2O  (cytosol)
   Genes: V3C99_013492
   Evidence: PMID 12937168, 16171773, 3053686

16. 10-Formyltetrahydrofolate:L-glutamate ligase (ADP-forming) (MAR07908), EC 6.3.2.17
   10-formyl-THF + 4 ATP + 4 glutamate -> 10-formyl-THF-glu(5) + 4 ADP + 4 H+ + 4 Pi  (cytosol)
   Genes: V3C99_003895

17. MAR07910, EC 6.3.2.17
   10-formyl-THF-glu(5) + ATP + glutamate -> 10-formyl-THF-glu(6) + ADP + H+ + Pi  (cytosol)
   Genes: V3C99_003895

18. MAR07912, EC 6.3.2.17
   10-formyl-THF-glu(6) + ATP + glutamate -> 10-formyl-THF-glu(7) + ADP + H+ + Pi  (cytosol)
   Genes: V3C99_003895

19. dihydrofolate:NADP+ oxidoreductase (MAR04655), EC 1.5.1.3
   folate + NADPH <-> dihydrofolate + NADP+  (cytosol)
   Genes: V3C99_003357
   Evidence: PMID 15153070, 16171773, 1631094, 4396284, 6882460, 962851

20. MAR08105, EC 6.3.2.17
   4 ATP + dihydrofolate + 4 glutamate -> 4 ADP + 4 H+ + pentaglutamyl-folate(DHF) + 4 Pi  (cytosol)
   Genes: V3C99_003895

21. MAR08106, EC 6.3.2.17
   ATP + glutamate + pentaglutamyl-folate(DHF) -> ADP + H+ + hexaglutamyl-folate(DHF) + Pi  (cytosol)
   Genes: V3C99_003895

22. MAR08107, EC 6.3.2.17
   ATP + glutamate + hexaglutamyl-folate(DHF) -> ADP + H+ + heptaglutamyl-folate(DHF) + Pi  (cytosol)
   Genes: V3C99_003895

23. dihydrofolate:NADP+ oxidoreductase (MAR04656), EC 1.5.1.3
   folate + NADPH -> dihydrofolate + NADP+  (mitochondria)
   Genes: V3C99_003357
   Evidence: PMID 15153070, 16171773, 1631094, 4396284, 6882460, 962851

24. 5,6,7,8-tetrahydrofolate:NADP+ oxidoreductase (MAR04335), EC 1.5.1.3
   dihydrofolate + H+ + NADPH <-> NADP+ + THF  (mitochondria)
   Genes: V3C99_003357
   Evidence: PMID 15153070, 16171773, 1631094, 6882460, 962851

25. MAR08115, EC 6.3.2.17
   4 ATP + 4 glutamate + THF -> 4 ADP + 4 H+ + pentaglutamyl-folate(THF) + 4 Pi  (mitochondria)
   Genes: V3C99_003895

26. MAR08116, EC 6.3.2.17
   ATP + glutamate + pentaglutamyl-folate(THF) -> ADP + H+ + hexaglutamyl-folate(THF) + Pi  (mitochondria)
   Genes: V3C99_003895

27. MAR08117, EC 6.3.2.17
   ATP + glutamate + hexaglutamyl-folate(THF) -> ADP + H+ + heptaglutamyl-folate(THF) + Pi  (mitochondria)
   Genes: V3C99_003895

28. MAR08112, EC 6.3.2.17
   4 ATP + dihydrofolate + 4 glutamate -> 4 ADP + 4 H+ + pentaglutamyl-folate(DHF) + 4 Pi  (mitochondria)
   Genes: V3C99_003895

29. MAR08113, EC 6.3.2.17
   ATP + glutamate + pentaglutamyl-folate(DHF) -> ADP + H+ + hexaglutamyl-folate(DHF) + Pi  (mitochondria)
   Genes: V3C99_003895

30. MAR08114, EC 6.3.2.17
   ATP + glutamate + hexaglutamyl-folate(DHF) -> ADP + H+ + heptaglutamyl-folate(DHF) + Pi  (mitochondria)
   Genes: V3C99_003895

31. 5-Formyltetrahydrofolate cyclo-ligase (ADP-forming) (MAR04666), EC 6.3.3.2
   5-formyl-THF + ATP -> 5,10-methenyl-THF + ADP + Pi  (mitochondria)
   Genes: V3C99_003307
   Evidence: PMID 12207015, 12764149, 8522195

32. 5,10-methylenetetrahydrofolate:NADP+ oxidoreductase (MAR04444), EC 1.5.1.5
   5,10-methenyl-THF + NADPH <-> 5,10-methylene-THF + NADP+  (mitochondria)
   Genes: V3C99_013492
   Evidence: PMID 12937168, 14597174, 15033905, 16171773, 23838, 3053686, 8218174

33. 10-Formyltetrahydrofolate:L-glutamate ligase (ADP-forming) (MAR07909), EC 6.3.2.17
   10-formyl-THF + 4 ATP + 4 glutamate -> 10-formyl-THF-glu(5) + 4 ADP + 4 H+ + 4 Pi  (mitochondria)
   Genes: V3C99_003895

34. MAR07911, EC 6.3.2.17
   10-formyl-THF-glu(5) + ATP + glutamate -> 10-formyl-THF-glu(6) + ADP + H+ + Pi  (mitochondria)
   Genes: V3C99_003895

35. MAR07913, EC 6.3.2.17
   10-formyl-THF-glu(6) + ATP + glutamate -> 10-formyl-THF-glu(7) + ADP + H+ + Pi  (mitochondria)
   Genes: V3C99_003895

36. 5-Formyltetrahydrofolate cyclo-ligase (ADP-forming) (MAR08143), EC 6.3.3.2
   5-formyl-THF + ATP -> 5,10-methenyl-THF + ADP + Pi  (cytosol)
   Genes: V3C99_003307

37. formate:NAD+ oxidoreductase (MAR08758), EC 1.5.1.6
   formate + NAD+ -> CO2 + NADH  (cytosol)
   Genes: V3C99_009801

Genes: V3C99_013209, V3C99_003357, V3C99_009801, V3C99_013492, V3C99_011690, V3C99_003307, V3C99_003895